Glycine biosynthesis in Lentibacillus halodurans

Class: Amino-acid biosynthesis. Proteins placed by automatic annotation (unreviewed entries).

Sub-pathway: glycine from L-serine
Step 1 of 1: glycine hydroxymethyltransferase (EC 2.1.2.1). Genes: glyA (SAMN04488072_11240, A0A1I0ZQK5)
  (6R)-5,10-methylene-5,6,7,8-tetrahydrofolate + glycine + H2O = (6S)-5,6,7,8-tetrahydrofolate + L-serine [RHEA:15481]
